# Aminoacyl-tRNA biosynthesis - Enterobacter bugandensis
KEGG pathway ebg00970
Organism: Enterobacter bugandensis (Prokaryotes > Bacteria > Enterobacteria > Enterobacter)
The steps and any description are KEGG's general ones. This genome's genes are matched to them by orthology.
Class: Genetic Information Processing > Translation

Reactions
- L-Tyrosine => L-Tyrosyl-tRNA(Tyr). ATP + L-Tyrosine + tRNA(Tyr) <=> AMP + Diphosphate + L-Tyrosyl-tRNA(Tyr) (R02918, EC 6.1.1.1). Catalysed by tyrosyl-tRNA synthetase: tyrS (FAI37_19600).
- L-Alanine => L-Alanyl-tRNA. ATP + L-Alanine + tRNA(Ala) <=> AMP + Diphosphate + L-Alanyl-tRNA (R03038, EC 6.1.1.7). Catalysed by alanyl-tRNA synthetase: alaS (FAI37_11665).
- L-Arginine => L-Arginyl-tRNA(Arg). ATP + L-Arginine + tRNA(Arg) <=> AMP + Diphosphate + L-Arginyl-tRNA(Arg) (R03646, EC 6.1.1.19). Catalysed by arginyl-tRNA synthetase: argS (FAI37_15445).
- L-Asparagine => L-Asparaginyl-tRNA(Asn). ATP + L-Asparagine + tRNA(Asn) <=> AMP + Diphosphate + L-Asparaginyl-tRNA(Asn) (R03648, EC 6.1.1.22). Catalysed by asparaginyl-tRNA synthetase: asnS (FAI37_21865).
- L-Cysteine => L-Cysteinyl-tRNA(Cys). ATP + L-Cysteine + tRNA(Cys) <=> AMP + Diphosphate + L-Cysteinyl-tRNA(Cys) (R03650, EC 6.1.1.16). Catalysed by cysteinyl-tRNA synthetase: cysS (FAI37_01155).
- L-Glutamine => Glutaminyl-tRNA. ATP + L-Glutamine + tRNA(Gln) <=> AMP + Diphosphate + Glutaminyl-tRNA (R03652, EC 6.1.1.18). Catalysed by glutaminyl-tRNA synthetase: glnS (FAI37_00310).
- Glycine => Glycyl-tRNA(Gly). ATP + Glycine + tRNA(Gly) <=> AMP + Diphosphate + Glycyl-tRNA(Gly) (R03654, EC 6.1.1.14). Catalysed by glycyl-tRNA synthetase alpha chain: glyQ (FAI37_05725); glycyl-tRNA synthetase beta chain: glyS (FAI37_05720).
- L-Histidine => L-Histidyl-tRNA(His). ATP + L-Histidine + tRNA(His) <=> AMP + Diphosphate + L-Histidyl-tRNA(His) (R03655, EC 6.1.1.21). Catalysed by histidyl-tRNA synthetase: hisS (FAI37_12620).
- L-Isoleucine => L-Isoleucyl-tRNA(Ile). ATP + L-Isoleucine + tRNA(Ile) <=> AMP + Diphosphate + L-Isoleucyl-tRNA(Ile) (R03656, EC 6.1.1.5). Catalysed by isoleucyl-tRNA synthetase: ileS (FAI37_03230).
- L-Leucine => L-Leucyl-tRNA. ATP + L-Leucine + tRNA(Leu) <=> AMP + Diphosphate + L-Leucyl-tRNA (R03657, EC 6.1.1.4). Catalysed by leucyl-tRNA synthetase: leuS (FAI37_00445).
- L-Lysine => L-Lysyl-tRNA. ATP + L-Lysine + tRNA(Lys) <=> AMP + Diphosphate + L-Lysyl-tRNA (R03658, EC 6.1.1.6). Catalysed by lysyl-tRNA synthetase, class II: lysS (FAI37_10900).
- L-Methionine => L-Methionyl-tRNA. ATP + L-Methionine + tRNA(Met) <=> AMP + Diphosphate + L-Methionyl-tRNA (R03659, EC 6.1.1.10). Catalysed by methionyl-tRNA synthetase: metG (FAI37_14205).
- L-Methionyl-tRNA + 10-Formyltetrahydrofolate <=> Tetrahydrofolate + N-Formylmethionyl-tRNA (R03940, EC 2.1.2.9). Catalysed by methionyl-tRNA formyltransferase: FAI37_08840.
- L-Phenylalanine => L-Phenylalanyl-tRNA(Phe). ATP + L-Phenylalanine + tRNA(Phe) <=> AMP + Diphosphate + L-Phenylalanyl-tRNA(Phe) (R03660, EC 6.1.1.20). Catalysed by phenylalanyl-tRNA synthetase alpha chain: pheS (FAI37_20160); phenylalanyl-tRNA synthetase beta chain: pheT (FAI37_20155).
- L-Proline => L-Prolyl-tRNA(Pro). ATP + L-Proline + tRNA(Pro) <=> AMP + Diphosphate + L-Prolyl-tRNA(Pro) (R03661, EC 6.1.1.15). Catalysed by prolyl-tRNA synthetase: proS (FAI37_02425).
- L-Serine => L-Seryl-tRNA(Ser). ATP + L-Serine + tRNA(Ser) <=> AMP + Diphosphate + L-Seryl-tRNA(Ser) (R03662, EC 6.1.1.11). Catalysed by seryl-tRNA synthetase: serS (FAI37_22030).
- L-Threonine => L-Threonyl-tRNA(Thr). ATP + L-Threonine + tRNA(Thr) <=> AMP + Diphosphate + L-Threonyl-tRNA(Thr) (R03663, EC 6.1.1.3). Catalysed by threonyl-tRNA synthetase: thrS (FAI37_20185).
- L-Tryptophan => L-Tryptophanyl-tRNA(Trp). ATP + L-Tryptophan + tRNA(Trp) <=> AMP + Diphosphate + L-Tryptophanyl-tRNA(Trp) (R03664, EC 6.1.1.2). Catalysed by tryptophanyl-tRNA synthetase: trpS (FAI37_03940), trpS (FAI37_08500).
- L-Valine => L-Valyl-tRNA(Val). ATP + L-Valine + tRNA(Val) <=> AMP + Diphosphate + L-Valyl-tRNA(Val) (R03665, EC 6.1.1.9). Catalysed by valyl-tRNA synthetase: FAI37_09210.
- L-Aspartate => L-Aspartyl-tRNA(Asp). tRNA(Asp) + L-Aspartate + ATP <=> L-Aspartyl-tRNA(Asp) + Diphosphate + AMP (R05577, EC 6.1.1.12). Catalysed by aspartyl-tRNA synthetase: aspS (FAI37_15485).
- L-Glutamate => L-Glutamyl-tRNA(Glu). tRNA(Glu) + L-Glutamate + ATP <=> L-Glutamyl-tRNA(Glu) + Diphosphate + AMP (R05578, EC 6.1.1.17). Catalysed by glutamyl-tRNA synthetase: gltX (FAI37_13085).
- L-Serine => L-Seryl-tRNA(Sec). ATP + L-Serine + tRNA(Sec) <=> AMP + Diphosphate + L-Seryl-tRNA(Sec) (R08218, EC 6.1.1.11). Catalysed by seryl-tRNA synthetase: serS.
- L-Seryl-tRNA(Sec) => L-Selenocysteinyl-tRNA(Sec). L-Seryl-tRNA(Sec) + Selenophosphoric acid <=> L-Selenocysteinyl-tRNA(Sec) + Orthophosphate (R08219, EC 2.9.1.1). Catalysed by L-seryl-tRNA(Ser) seleniumtransferase: FAI37_04180, FAI37_05900.

Other genes on the map
- FAI37_11680: tRNA-Arg [K14219]
- FAI37_00380: tRNA-Gln [K14223]
